Pathway: Steroid degradation - Pirellula staleyi
KEGG pathway psl00984
Organism: Pirellula staleyi (Prokaryotes > Bacteria > Planctomycetota > Pirellula)
The steps and any description are KEGG's general ones. This genome's genes are matched to them by orthology.
Class: Metabolism > Xenobiotics biodegradation and metabolism

Reactions
  Androsta-1,4-diene-3,17-dione => 9alpha-Hydroxyandrosta-1,4-diene-3,17-dione. Androsta-1,4-diene-3,17-dione + 2 Reduced ferredoxin + 2 H+ + Oxygen <=> 9alpha-Hydroxyandrosta-1,4-diene-3,17-dione + 2 Oxidized ferredoxin + H2O (R09860, EC 1.14.15.30). Catalysed by 3-ketosteroid 9alpha-monooxygenase subunit B: Psta_0972.
  3-[(3aS,4S,5R,7aS)-5-Hydroxy-7a-methyl-1-oxooctahydro-1H-inden-4-yl]-3-oxopropanoyl-CoA => Acetyl-CoA + (3aS,4S,5R,7aS)-5-Hydroxy-7a-methyl-1-oxooctahydro-1H-indene-4-carboxyl-CoA. 3-[(3aS,4S,5R,7aS)-5-Hydroxy-7a-methyl-1-oxooctahydro-1H-inden-4-yl]-3-oxopropanoyl-CoA + CoA <=> (3aS,4S,5R,7aS)-5-Hydroxy-7a-methyl-1-oxooctahydro-1H-indene-4-carboxyl-CoA + Acetyl-CoA (R13479, EC 2.3.1.16). Catalysed by acetyl-CoA acyltransferase: Psta_1893.
  9-Carboxy-6-methyl-3,7-dioxononanoyl-CoA => Acetyl-CoA + 7-Carboxy-4-methyl-5-oxoheptanoyl-CoA. 9-Carboxy-6-methyl-3,7-dioxononanoyl-CoA + CoA <=> 7-Carboxy-4-methyl-5-oxoheptanoyl-CoA + Acetyl-CoA (R13483, EC 2.3.1.16). Catalysed by acetyl-CoA acyltransferase: Psta_1893.
  3,24-Dioxocholest-4-en-26-oyl-CoA => Propanoyl-CoA + 3-Oxochol-4-en-24-oyl-CoA. 3,24-Dioxocholest-4-en-26-oyl-CoA + CoA <=> 3-Oxochol-4-en-24-oyl-CoA + Propanoyl-CoA (R13467, EC 2.3.1.16). Catalysed by acetyl-CoA acyltransferase: Psta_1893.
  3,22-Dioxochol-4-en-24-oyl-CoA => Acetyl-CoA + 3-Oxopregnene-20-carboxyl-CoA. 3,22-Dioxochol-4-en-24-oyl-CoA + CoA <=> 3-Oxopregnene-20-carboxyl-CoA + Acetyl-CoA (R13471, EC 2.3.1.16). Catalysed by acetyl-CoA acyltransferase: Psta_1893.
